One subsystem of Path2Models BMID000000140358, a genome-scale metabolic model of Xanthomonas campestris pv. vesicatoria (strain 85-10): 97 reactions and 120 genes.
The model assigns no subsystems; reactions are grouped by the KEGG pathway of their KEGG reaction, so a group may be only a fragment of its pathway. Arrows are two-way because the pipeline did not curate directions.

1. ATP:pyruvate 2-O-phosphotransferase, EC 2.7.1.40
   pyruvate + ATP <-> H(+) + ADP + phosphoenolpyruvate  (intracellular)
   Genes: XCV3463 or XCV2066 or XCV2202 or MetaCyc_GJF8_3566_MONOMER

2. GTP:pyruvate 2-O-phosphotransferase, EC 2.7.1.40
   H(+) + pyruvate + GTP <-> H(+) + GDP(2-) + phosphoenolpyruvate  (intracellular)
   Genes: XCV3463 or XCV2066

3. 2'-Deoxyguanosine 5'-diphosphate:oxidized-thioredoxin 2'-oxidoreductase, EC 1.17.4.1
   thioredoxin + GDP(2-) <-> thioredoxin disulfide + H2O + dGDP  (intracellular)
   Genes: XCV4160 or XCV4161

4. ATP:dGMP phosphotransferase, EC 2.7.4.12, 2.7.4.8
   dGDP + ADP <-> ATP + dGMP(2-)  (intracellular)
   Genes: XCV3512

5. 2'-Deoxyguanosine 5'-monophosphate phosphohydrolase, EC 3.1.3.2, 3.1.3.31, 3.1.3.5, 3.1.3.6, 3.6.1.11
   H2O + dGMP(2-) <-> 2'-deoxyguanosine + phosphate  (intracellular)
   Genes: XCV1637 or XCV1758

6. ATP:deoxyguanosine 5'-phosphotransferase, EC 2.7.1.113, 2.7.1.74
   H(+) + dGMP(2-) + ADP <-> ATP + 2'-deoxyguanosine  (intracellular)
   Genes: XCV1637 or XCV1758

7. Deoxyguanosine:orthophosphate ribosyltransferase, EC 2.4.2.1, 2.4.2.4
   guanine + 2-deoxy-alpha-D-ribose 1-phosphate(2-) <-> 2'-deoxyguanosine + phosphate  (intracellular)

8. 2'-Deoxyguanosine 5'-triphosphate diphosphohydrolase, EC 3.5.4.25, 3.6.1.-, 3.6.1.19, 3.6.1.23, 3.6.1.55, 3.6.1.56
   H2O + dGTP(3-) <-> H(+) + diphosphate(3-) + dGMP(2-)  (intracellular)
   Genes: XCV3516

9. 5-phosphoribosylamine:diphosphate phospho-alpha-D-ribosyltransferase (glutamate-amidating), EC 2.4.2.14
   H2O + L-glutamine zwitterion + 5-phosphoribosyl diphosphate <-> diphosphate(3-) + 5-phosphonato-D-ribosylaminium(1-) + L-glutamate  (intracellular)
   Genes: XCV1061 or MetaCyc_GJF8_1081_MONOMER

10. Xanthosine-5'-phosphate:L-glutamine amido-ligase (AMP-forming), EC 6.3.4.1, 6.3.5.2
   H2O + 5'-xanthylate(2-) + ATP + L-glutamine zwitterion <-> 2 H(+) + diphosphate(3-) + GMP(3-) + AMP + L-glutamate  (intracellular)
   Genes: XCV2485 or XCV4317 or MetaCyc_GJF8_2737_MONOMER or MetaCyc_GJF8_2562_MONOMER or MetaCyc_GJF8_4431_MONOMER

11. 5'-Phosphoribosylformylglycinamide:L-glutamine amido-ligase (ADP-forming), EC 6.3.5.3
   H2O + ATP + L-glutamine zwitterion + N(2)-formyl-N(1)-(5-phospho-D-ribosyl)glycinamide(2-) <-> H(+) + 2-(Formamido)-N1-(5-prime-phosphoribosyl)acetamidine + ADP + L-glutamate + phosphate  (intracellular)
   Genes: XCV3674 or MetaCyc_GJF8_3777_MONOMER

12. 2-(Formamido)-N1-(5-phosphoribosyl)acetamidine cyclo-ligase (ADP-forming), EC 6.3.3.1
   H(+) + ATP + 2-(Formamido)-N1-(5-prime-phosphoribosyl)acetamidine <-> H(+) + 5-amino-1-(5-phosphonato-D-ribosyl)imidazol-3-ium + ADP + phosphate  (intracellular)
   Genes: XCV3104 or MetaCyc_GJF8_3197_MONOMER

13. 5-amino-1-(5-phospho-D-ribosyl)imidazole:carbon-dioxide ligase (ADP-forming), EC 6.3.4.18
   2 H(+) + 5-carboxylatoamino-1-(5-O-phosphonato-D-ribosyl)imidazole(3-) + ADP + phosphate <-> ATP + 5-amino-1-(5-phosphonato-D-ribosyl)imidazol-3-ium + bicarbonate  (intracellular)
   Genes: XCV2828 or MetaCyc_GJF8_2918_MONOMER

14. 1-(5-phospho-D-ribosyl)-5-amino-4-imidazolecarboxylate carboxy-lyase, EC 4.1.1.21
   2 H(+) + 5-amino-1-(5-phosphonato-D-ribosyl)imidazole-4-carboxylate <-> CO(2) + 5-amino-1-(5-phosphonato-D-ribosyl)imidazol-3-ium  (intracellular)
   Genes: MetaCyc_GJF8_2918_MONOMER or MetaCyc_GJF8_2919_MONOMER

15. allantoate amidinohydrolase (decarboxylating), EC 3.5.3.9
   2 H(+) + H2O + allantoate <-> CO(2) + NH4(+) + (S)-2-ureidoglycine  (intracellular)
   Genes: XCV0309 or MetaCyc_GJF8_314_MONOMER

16. Ureidoglycine aminohydrolase, EC 3.5.3.-, 3.5.3.9
   H2O + (S)-2-ureidoglycine <-> NH4(+) + (-)-ureidoglycolate  (intracellular)

17. Deoxyadenosine aminohydrolase, EC 3.5.4.17, 3.5.4.4
   H(+) + H2O + 2'-deoxyadenosine <-> NH4(+) + 2'-deoxyinosine  (intracellular)
   Genes: XCV0317 or MetaCyc_GJF8_322_MONOMER

18. Deoxyinosine:orthophosphate ribosyltransferase, EC 2.4.2.1, 2.4.2.4
   hypoxanthine + 2-deoxy-alpha-D-ribose 1-phosphate(2-) <-> phosphate + 2'-deoxyinosine  (intracellular)

19. Adenosine aminohydrolase, EC 3.5.4.4
   H(+) + H2O + adenosine <-> NH4(+) + inosine  (intracellular)
   Genes: XCV0317 or MetaCyc_GJF8_322_MONOMER

20. Inosine 5'-monophosphate phosphohydrolase, EC 3.1.3.1, 3.1.3.31, 3.1.3.5
   inosine + phosphate <-> IMP(2-) + H2O  (intracellular)
   Genes: XCV1637 or XCV1758 or MetaCyc_GJF8_1680_MONOMER

21. IMP:L-aspartate ligase (GDP-forming), EC 6.3.4.4
   H(+) + IMP(2-) + L-aspartate(1-) + GTP <-> 2 H(+) + GDP(2-) + N(6)-(1,2-dicarboxylatoethyl)-AMP(4-) + phosphate  (intracellular)
   Genes: XCV1178 or MetaCyc_GJF8_1213_MONOMER

22. N6-(1,2-dicarboxyethyl)AMP AMP-lyase (fumarate-forming), EC 4.3.2.2
   AMP + fumarate(2-) <-> N(6)-(1,2-dicarboxylatoethyl)-AMP(4-)  (intracellular)
   Genes: XCV1582 or MetaCyc_GJF8_1624_MONOMER

23. ATP:GMP phosphotransferase, EC 2.7.4.8
   H(+) + GMP(3-) + ATP <-> GDP(2-) + ADP  (intracellular)
   Genes: XCV3512 or MetaCyc_GJF8_3615_MONOMER

24. guanosine-3',5'-bis(diphosphate) 3'-diphosphohydrolase, EC 3.1.7.2
   H(+) + guanosine 3',5'-bis(diphosphate) + H2O <-> diphosphate(3-) + GDP(2-)  (intracellular)
   Genes: XCV3510 or MetaCyc_GJF8_3613_MONOMER

25. polyribonucleotide:phosphate guanylyltransferase, EC 2.7.7.8
   A 3'-phosphopolynucleotide + phosphate <-> GDP(2-) + A 3'-phosphopolynucleotide  (intracellular)
   Genes: XCV2833

26. polyribonucleotide:phosphate adenylyltransferase, EC 2.7.7.8
   A 3'-phosphopolynucleotide + phosphate <-> A 3'-phosphopolynucleotide + ADP  (intracellular)
   Genes: XCV2833

27. ATP:polynucleotide adenylyltransferase, EC 2.7.7.19, 2.7.7.48, 2.7.7.6
   ATP + A 3'-phosphopolynucleotide <-> diphosphate(3-) + A 3'-phosphopolynucleotide  (intracellular)
   Genes: XCV0991 or XCV0992 or XCV1023 or XCV3511

28. GTP:RNA guanylyltransferase (DNA-directed), EC 2.7.7.48, 2.7.7.6
   A 3'-phosphopolynucleotide + GTP <-> diphosphate(3-) + A 3'-phosphopolynucleotide  (intracellular)
   Genes: XCV0991 or XCV0992 or XCV1023 or XCV3511

29. ATP diphosphate-lyase (cyclizing; 3',5'-cyclic-AMP-forming), EC 4.6.1.1
   ATP <-> diphosphate(3-) + 3',5'-cyclic AMP(1-)  (intracellular)
   Genes: XCV1382 or MetaCyc_GJF8_1422_MONOMER

30. Deoxyadenosine 5'-triphosphate:DNA deoxynucleotidyltransferase (DNA-directed), EC 2.7.7.7
   diphosphate(3-) + DNA <-> dATP + DNA  (intracellular)
   Genes: XCV0002 or XCV1090 or XCV1127 or XCV1151 or XCV1463 or XCV2935 or XCV3683 or XCV4200

31. ATP:dADP phosphotransferase, EC 2.7.4.6
   ATP + dADP <-> dATP + ADP  (intracellular)
   Genes: XCV2066 or XCV3463 or MetaCyc_GJF8_2123_MONOMER

32. dATP:pyruvate 2-O-phosphotransferase, EC 2.7.1.40
   pyruvate + dATP <-> H(+) + dADP + phosphoenolpyruvate  (intracellular)
   Genes: XCV3463 or XCV2066

33. 2'-Deoxyadenosine 5'-diphosphate:oxidized-thioredoxin 2'-oxidoreductase, EC 1.17.4.1
   thioredoxin + ADP <-> thioredoxin disulfide + H2O + dADP  (intracellular)
   Genes: XCV4160 or XCV4161 or MetaCyc_GJF8_4272_MONOMER or MetaCyc_GJF8_4273_MONOMER

34. ATP:dAMP phosphotransferase, EC 2.7.4.11, 2.7.4.3
   dADP + ADP <-> ATP + dAMP  (intracellular)
   Genes: XCV3553

35. 2'-Deoxyadenosine 5'-monophosphate phosphohydrolase, EC 3.1.3.5
   H2O + dAMP <-> 2'-deoxyadenosine + phosphate  (intracellular)
   Genes: XCV1637 or XCV1758

36. ATP:deoxyadenosine 5'-phosphotransferase, EC 2.7.1.74, 2.7.1.76
   H(+) + dAMP + ADP <-> ATP + 2'-deoxyadenosine  (intracellular)
   Genes: XCV1637 or XCV1758

37. Deoxyadenosine:orthophosphate ribosyltransferase, EC 2.4.2.1, 2.4.2.4
   adenine + 2-deoxy-alpha-D-ribose 1-phosphate(2-) <-> 2'-deoxyadenosine + phosphate  (intracellular)

38. dGTP:pyruvate 2-O-phosphotransferase, EC 2.7.1.40
   pyruvate + dGTP(3-) <-> H(+) + dGDP + phosphoenolpyruvate  (intracellular)
   Genes: XCV3463 or XCV2066

39. ATP:dGDP phosphotransferase, EC 2.7.4.6
   H(+) + ATP + dGDP <-> dGTP(3-) + ADP  (intracellular)
   Genes: XCV2066 or XCV3463 or MetaCyc_GJF8_2123_MONOMER

40. Deoxyguanosine 5'-triphosphate:DNA deoxynucleotidyltransferase (DNA-directed), EC 2.7.7.7
   diphosphate(3-) + DNA <-> dGTP(3-) + DNA  (intracellular)
   Genes: XCV0002 or XCV1090 or XCV1127 or XCV1151 or XCV1463 or XCV2935 or XCV3683 or XCV4200

41. AMP:diphosphate phospho-D-ribosyltransferase, EC 2.4.2.7, 2.4.2.8
   adenine + 5-phosphoribosyl diphosphate <-> diphosphate(3-) + AMP  (intracellular)
   Genes: XCV2588 or MetaCyc_GJF8_2666_MONOMER

42. Xanthosine-5'-phosphate:ammonia ligase (AMP-forming), EC 6.3.4.1, 6.3.5.2
   2 H(+) + diphosphate(3-) + GMP(3-) + AMP <-> NH4(+) + 5'-xanthylate(2-) + ATP  (intracellular)
   Genes: XCV2485 or XCV4317 or MetaCyc_GJF8_2562_MONOMER

43. Guanine aminohydrolase, EC 3.5.4.3
   H(+) + H2O + guanine <-> NH4(+) + 9H-xanthine  (intracellular)
   Genes: MetaCyc_GJF8_2653_MONOMER

44. XMP:pyrophosphate phosphoribosyltransferase, EC 2.4.2.22, 2.4.2.8
   9H-xanthine + 5-phosphoribosyl diphosphate <-> diphosphate(3-) + 5'-xanthylate(2-)  (intracellular)
   Genes: XCV1387

45. IMP:diphosphate phospho-D-ribosyltransferase, EC 2.4.2.8
   hypoxanthine + 5-phosphoribosyl diphosphate <-> diphosphate(3-) + IMP(2-)  (intracellular)
   Genes: XCV1387 or MetaCyc_GJF8_1427_MONOMER

46. IMP:NAD+ oxidoreductase, EC 1.1.1.205
   H(+) + NADH(2-) + 5'-xanthylate(2-) <-> IMP(2-) + H2O + NAD(+)  (intracellular)
   Genes: XCV2486 or MetaCyc_GJF8_2563_MONOMER

47. Inosine 5'-triphosphate pyrophosphohydrolase, EC 3.6.1.-, 3.6.1.19, 3.6.1.8
   H2O + ITP(3-) <-> H(+) + diphosphate(3-) + IMP(2-)  (intracellular)
   Genes: XCV3199 or XCV3516

48. IMP 1,2-hydrolase (decyclizing), EC 2.1.2.3, 3.5.4.10
   IMP(2-) + H2O <-> 5-formamido-1-(5-phospho-D-ribosyl)imidazole-4-carboxamide(2-)  (intracellular)
   Genes: XCV0547 or MetaCyc_GJF8_557_MONOMER

49. 10-Formyltetrahydrofolate:5'-phosphoribosyl-5-amino-4-imidazolecarboxamide formyltransferase, EC 2.1.2.3
   10-formyltetrahydrofolate(2-) + 5-amino-1-(5-phospho-D-ribosyl)imidazole-4-carboxamide(2-) <-> 5-formamido-1-(5-phospho-D-ribosyl)imidazole-4-carboxamide(2-) + (6S)-5,6,7,8-tetrahydrofolate  (intracellular)
   Genes: XCV0547 or XCV1269 or XCV3106 or MetaCyc_GJF8_557_MONOMER

50. 5-formaminoimidazole-4-carboxamide-1-beta-D-ribofuranosyl 5'-monophosphate synthetase, EC 6.3.4.-
   ATP + 5-amino-1-(5-phospho-D-ribosyl)imidazole-4-carboxamide(2-) + formate <-> 5-formamido-1-(5-phospho-D-ribosyl)imidazole-4-carboxamide(2-) + ADP + phosphate  (intracellular)
   Genes: XCV0547

51. 10-Formyltetrahydrofolate:5'-phosphoribosylglycinamide formyltransferase, EC 2.1.2.2
   H(+) + N(2)-formyl-N(1)-(5-phospho-D-ribosyl)glycinamide(2-) + (6S)-5,6,7,8-tetrahydrofolate <-> 10-formyltetrahydrofolate(2-) + N(1)-(5-phospho-D-ribosyl)glycinamide(1-)  (intracellular)
   Genes: XCV1269 or XCV3106 or XCV0547 or MetaCyc_GJF8_1304_MONOMER or MetaCyc_GJF8_3199_MONOMER

52. 5-Phospho-D-ribosylamine:glycine ligase (ADP-forming), EC 6.3.4.13
   H(+) + N(1)-(5-phospho-D-ribosyl)glycinamide(1-) + ADP + phosphate <-> glycine + ATP + 5-phosphonato-D-ribosylaminium(1-)  (intracellular)
   Genes: XCV0545 or MetaCyc_GJF8_555_MONOMER

53. 5'-Inosinate phosphoribohydrolase, EC 3.2.2.12
   hypoxanthine + D-ribose 5-phosphate <-> IMP(2-) + H2O  (intracellular)
   Genes: XCV1387

54. GMP:diphosphate 5-phospho-alpha-D-ribosyltransferase, EC 2.4.2.22, 2.4.2.7, 2.4.2.8
   guanine + 5-phosphoribosyl diphosphate <-> diphosphate(3-) + GMP(3-)  (intracellular)
   Genes: XCV1387 or XCV2588 or MetaCyc_GJF8_1427_MONOMER

55. Guanosine 5'-monophosphate phosphohydrolase, EC 3.1.3.1, 3.1.3.2, 3.1.3.25, 3.1.3.31, 3.1.3.5, 3.1.3.6, 3.6.1.11
   guanosine + phosphate <-> GMP(3-) + H2O  (intracellular)
   Genes: XCV1637 or XCV1758 or MetaCyc_GJF8_1680_MONOMER

56. GTP diphosphohydrolase (diphosphate-forming), EC 3.5.4.25, 3.6.1.19, 3.6.1.55, 3.6.1.8, 3.6.1.9
   H2O + GTP <-> H(+) + diphosphate(3-) + GMP(3-)  (intracellular)
   Genes: XCV3199 or XCV3516

57. ATP:sulfate adenylyltransferase, EC 2.7.7.4
   H(+) + ATP + sulfate <-> diphosphate(3-) + adenosine 5'-phosphosulfate  (intracellular)
   Genes: XCV3445 or XCV3446 or MetaCyc_GJF8_3549_MONOMER

58. ATP:adenylylsulfate 3'-phosphotransferase, EC 2.7.1.25
   H(+) + 3'-phosphoadenosine-5'-phosphosulfate + ADP <-> adenosine 5'-phosphosulfate + ATP  (intracellular)
   Genes: XCV3445 or XCV3200 or MetaCyc_GJF8_3548_MONOMER

59. XTP pyrophosphohydrolase, EC 3.6.1.-, 3.6.1.19
   H(+) + diphosphate(3-) + 5'-xanthylate(2-) <-> XTP(3-) + H2O  (intracellular)
   Genes: XCV3516

60. ATP diphosphohydrolase (diphosphate-forming), EC 3.6.1.8, 6.5.1.1, 6.5.1.3
   H2O + ATP <-> H(+) + diphosphate(3-) + AMP  (intracellular)
   Genes: XCV3199

61. 2'-Deoxyinosine-5'-triphosphate pyrophosphohydrolase, EC 3.6.1.-, 3.6.1.19
   dITP + H2O <-> H(+) + diphosphate(3-) + dIMP  (intracellular)
   Genes: XCV3516

62. GTP diphosphate-lyase (cyclizing; 3',5'-cyclic-GMP-forming), EC 4.6.1.1, 4.6.1.2
   diphosphate(3-) + 3',5'-cyclic GMP(1-) <-> GTP  (intracellular)
   Genes: XCV1382

63. 1-(5'-Phosphoribosyl)-5-amino-4-imidazolecarboxamide:pyrophosphate phosphoribosyltransferase, EC 2.4.2.7
   5-phosphoribosyl diphosphate + 5-amino-4-imidazolecarboxyamide <-> diphosphate(3-) + 5-amino-1-(5-phospho-D-ribosyl)imidazole-4-carboxamide(2-)  (intracellular)
   Genes: XCV2588

64. 1-(5'-Phosphoribosyl)-5-amino-4-(N-succinocarboxamide)-imidazole AMP-lyase, EC 4.3.2.2
   (2S)-2-[5-amino-1-(5-O-phosphonato-beta-D-ribosyl)imidazole-4-carboxamido]succinate <-> 5-amino-1-(5-phospho-D-ribosyl)imidazole-4-carboxamide(2-) + fumarate(2-)  (intracellular)
   Genes: XCV1582 or MetaCyc_GJF8_1624_MONOMER

65. hypoxanthine:NAD+ oxidoreductase, EC 1.1.1.204, 1.17.1.4
   H2O + hypoxanthine + NAD(+) <-> H(+) + NADH(2-) + 9H-xanthine  (intracellular)
   Genes: XCV1214 or XCV1215 or XCV1216 or XCV3044 or XCV3045 or XCV3046 or MetaCyc_GJF8_1249_MONOMER or MetaCyc_GJF8_1250_MONOMER or MetaCyc_GJF8_3137_MONOMER or MetaCyc_GJF8_3138_MONOMER

66. xanthine:NAD+ oxidoreductase, EC 1.1.1.204, 1.17.1.4
   H(+) + NADH(2-) + 7,9-dihydro-1H-purine-2,6,8(3H)-trione <-> 9H-xanthine + H2O + NAD(+)  (intracellular)
   Genes: XCV1214 or XCV1215 or XCV1216 or XCV3044 or XCV3045 or XCV3046

67. Xanthosine ribohydrolase, EC 3.2.2.1
   H2O + xanthosine <-> 9H-xanthine + beta-D-ribose  (intracellular)
   Genes: XCV3507

68. Adenosine ribohydrolase, EC 3.2.2.1, 3.2.2.7, 3.2.2.8
   H2O + adenosine <-> adenine + beta-D-ribose  (intracellular)
   Genes: XCV3507

69. Inosine ribohydrolase, EC 3.2.2.1, 3.2.2.2, 3.2.2.8
   H2O + inosine <-> hypoxanthine + beta-D-ribose  (intracellular)
   Genes: XCV3507

70. Guanosine ribohydrolase, EC 3.2.2.1, 3.2.2.2, 3.2.2.8
   H2O + guanosine <-> guanine + beta-D-ribose  (intracellular)
   Genes: XCV3507

71. guanosine:phosphate alpha-D-ribosyltransferase, EC 2.4.2.1, 2.4.2.15
   guanine + alpha-D-ribose 1-phosphate(2-) <-> guanosine + phosphate  (intracellular)
   Genes: MetaCyc_GJF8_1428_MONOMER

72. Hypoxanthine:oxygen oxidoreductase, EC 1.17.1.4, 1.17.3.2, 1.2.3.11
   H2O + hypoxanthine + dioxygen <-> 9H-xanthine + hydrogen peroxide  (intracellular)
   Genes: XCV1214 or XCV1215 or XCV1216 or XCV3044 or XCV3045 or XCV3046

73. Xanthine:oxygen oxidoreductase, EC 1.17.3.2
   hydrogen peroxide + 7,9-dihydro-1H-purine-2,6,8(3H)-trione <-> 9H-xanthine + H2O + dioxygen  (intracellular)
   Genes: XCV1214 or XCV1215 or XCV1216 or XCV3044 or XCV3045 or XCV3046

74. Xanthosine:orthophosphate ribosyltransferase, EC 2.4.2.-, 2.4.2.1
   9H-xanthine + alpha-D-ribose 1-phosphate(2-) <-> xanthosine + phosphate  (intracellular)
   Genes: MetaCyc_GJF8_1428_MONOMER

75. Xanthosine 5'-phosphate phosphohydrolase, EC 3.1.3.5
   H2O + 5'-xanthylate(2-) <-> xanthosine + phosphate  (intracellular)
   Genes: XCV1637 or XCV1758 or MetaCyc_GJF8_1680_MONOMER

76. inosine:phosphate alpha-D-ribosyltransferase, EC 2.4.2.1, 2.4.2.15, 2.4.2.44
   hypoxanthine + alpha-D-ribose 1-phosphate(2-) <-> inosine + phosphate  (intracellular)

77. Adenosine:phosphate alpha-D-ribosyltransferase, EC 2.4.2.1, 2.4.2.28
   adenosine + phosphate <-> adenine + alpha-D-ribose 1-phosphate(2-)  (intracellular)
   Genes: XCV3507

78. D-Ribose 1,5-phosphomutase, EC 5.4.2.2, 5.4.2.7
   alpha-D-ribose 1-phosphate(2-) <-> D-ribose 5-phosphate  (intracellular)
   Genes: XCV3703 or XCV4025

79. ATP:D-ribose-5-phosphate diphosphotransferase, EC 2.7.6.1
   H(+) + AMP + 5-phosphoribosyl diphosphate <-> ATP + D-ribose 5-phosphate  (intracellular)
   Genes: XCV0980 or MetaCyc_GJF8_996_MONOMER

80. ADP-ribose ribophosphohydrolase, EC 3.6.1.-, 3.6.1.13, 3.6.1.21, 3.6.1.53
   H2O + ADP-D-ribose <-> 2 H(+) + AMP + D-ribose 5-phosphate  (intracellular)
   Genes: XCV0947 or XCV3201 or MetaCyc_GJF8_3294_MONOMER

81. ATP:GDP phosphotransferase, EC 2.7.4.6, 2.7.4.8
   H(+) + GTP + ADP <-> ATP + GDP(2-)  (intracellular)
   Genes: XCV2066 or XCV3463 or MetaCyc_GJF8_2123_MONOMER

82. GTP phosphohydrolase, EC 3.6.1.15, 3.6.1.3, 3.6.1.5, 3.6.5.-, 3.6.5.1, 3.6.5.2, 3.6.5.3, 3.6.5.4, 3.6.5.5, 3.6.5.6, 3.6.5.n1
   H(+) + H2O + GTP <-> H(+) + GDP(2-) + phosphate  (intracellular)
   Genes: MetaCyc_GJF8_879_MONOMER or MetaCyc_GJF8_4493_MONOMER or MetaCyc_GJF8_1003_MONOMER or MetaCyc_GJF8_1015_MONOMER or MetaCyc_GJF8_1016_MONOMER or MetaCyc_GJF8_1321_MONOMER

83. 2-oxo-4-hydroxy-4-carboxy-5-ureidoimidazoline decarboxylase, EC 4.1.1.-, 4.1.1.n1
   H(+) + 5-hydroxy-2-oxo-4-ureido-2,5-dihydro-1H-imidazole-5-carboxylate <-> CO(2) + Allantoin  (intracellular)
   Genes: XCV0305

84. Allantoin amidohydrolase, EC 3.5.2.5
   H2O + Allantoin <-> H(+) + allantoate  (intracellular)
   Genes: MetaCyc_GJF8_2637_MONOMER

85. 1-(5-Phosphoribosyl)-5-amino-4-carboxyimidazole:L-aspartate ligase (ADP-forming), EC 6.3.2.6
   H(+) + (2S)-2-[5-amino-1-(5-O-phosphonato-beta-D-ribosyl)imidazole-4-carboxamido]succinate + ADP + phosphate <-> ATP + L-aspartate(1-) + 5-amino-1-(5-phosphonato-D-ribosyl)imidazole-4-carboxylate  (intracellular)
   Genes: XCV0500 or MetaCyc_GJF8_508_MONOMER

86. 5-carboxyamino-1-(5-phospho-D-ribosyl)imidazole carboxymutase, EC 5.4.99.18
   5-amino-1-(5-phosphonato-D-ribosyl)imidazole-4-carboxylate <-> 5-carboxylatoamino-1-(5-O-phosphonato-D-ribosyl)imidazole(3-)  (intracellular)
   Genes: XCV2829 or MetaCyc_GJF8_2919_MONOMER

87. ATP:ADP phosphatransferase, EC 2.4.2.12, 2.7.4.6, 3.6.4.10
   ATP + ADP <-> ATP + ADP  (intracellular)
   Genes: XCV2066 or XCV3463

88. ATP:AMP phosphotransferase, EC 2.7.4.3
   AMP + ATP <-> 2 ADP  (intracellular)
   Genes: XCV3553 or MetaCyc_GJF8_3656_MONOMER

89. ATP:adenosine 5'-phosphotransferase, EC 2.7.1.20, 2.7.1.74
   H(+) + AMP + ADP <-> adenosine + ATP  (intracellular)
   Genes: XCV0716 or XCV1637 or XCV1758

90. Adenosine 5'-monophosphate phosphohydrolase, EC 3.1.3.1, 3.1.3.2, 3.1.3.31, 3.1.3.5, 3.1.3.6, 3.6.1.11, 3.6.1.5, 3.6.1.9
   adenosine + phosphate <-> AMP + H2O  (intracellular)
   Genes: XCV1637 or XCV1758 or XCV0716 or MetaCyc_GJF8_1680_MONOMER

91. ATP:IDP phosphotransferase, EC 2.7.4.6
   H(+) + ATP + IDP <-> ITP(3-) + ADP  (intracellular)
   Genes: XCV2066

92. 5-hydroxyisourate amidohydrolase, EC 3.5.2.17
   H(+) + 5-hydroxy-2-oxo-4-ureido-2,5-dihydro-1H-imidazole-5-carboxylate <-> 5-hydroxyisouric acid + H2O  (intracellular)
   Genes: XCV0303

93. guanosine 3'-diphosphate 5'-triphosphate 5'-phosphohydrolase, EC 3.6.1.11, 3.6.1.40
   2 H(+) + guanosine 3',5'-bis(diphosphate) + phosphate <-> H(+) + guanosine 3'-diphosphate 5'-triphosphate + H2O  (intracellular)
   Genes: XCV1069 or MetaCyc_GJF8_1089_MONOMER

94. ATP:GTP 3'-diphosphotransferase, EC 2.7.6.5
   H(+) + AMP + guanosine 3'-diphosphate 5'-triphosphate <-> ATP + GTP  (intracellular)
   Genes: XCV3244 or MetaCyc_GJF8_3337_MONOMER

95. P1,P4-bis(5'-adenosyl)-tetraphosphate nucleotidebisphosphohydrolase, EC 3.6.1.41
   2 H(+) + 2 ADP <-> P(1),P(4)-bis(5'-adenosyl) tetraphosphate(4-) + H2O  (intracellular)
   Genes: XCV0898 or MetaCyc_GJF8_913_MONOMER

96. ATP phosphohydrolase, EC 3.6.3.6
   H2O + ATP <-> H(+) + ADP + phosphate  (intracellular)
   Genes: XCV3199 or MetaCyc_GJF8_4665_MONOMER or MetaCyc_GJF8_4754_MONOMER or MetaCyc_GJF8_3348_MONOMER or MetaCyc_GJF8_293_MONOMER or MetaCyc_GJF8_622_MONOMER

97. ATP:dIDP phosphotransferase, EC 2.7.4.6
   dIDP + ATP <-> dITP + ADP  (intracellular)
   Genes: XCV2066

Genes: XCV3463, XCV2066, XCV2202, MetaCyc_GJF8_3566_MONOMER, XCV0980, MetaCyc_GJF8_996_MONOMER, XCV3703, XCV4025, XCV4160, XCV4161, XCV0309, MetaCyc_GJF8_314_MONOMER, XCV1061, MetaCyc_GJF8_1081_MONOMER, XCV0545, MetaCyc_GJF8_555_MONOMER, XCV1269, XCV3106, XCV0547, MetaCyc_GJF8_1304_MONOMER, MetaCyc_GJF8_3199_MONOMER, XCV3104, MetaCyc_GJF8_3197_MONOMER, MetaCyc_GJF8_557_MONOMER, XCV1582, MetaCyc_GJF8_1624_MONOMER, XCV0500, MetaCyc_GJF8_508_MONOMER, XCV2833, XCV1382, MetaCyc_GJF8_1422_MONOMER, XCV0991, XCV0992, XCV1023, XCV3511, XCV0002, XCV1090, XCV1127, XCV1151, XCV1463, XCV2935, XCV3683, XCV4200, MetaCyc_GJF8_2123_MONOMER, MetaCyc_GJF8_4272_MONOMER, MetaCyc_GJF8_4273_MONOMER, XCV3553, MetaCyc_GJF8_3656_MONOMER, XCV1178, MetaCyc_GJF8_1213_MONOMER, XCV1637, XCV1758, XCV0716, MetaCyc_GJF8_1680_MONOMER, XCV2588, MetaCyc_GJF8_2666_MONOMER, XCV0317, MetaCyc_GJF8_322_MONOMER, XCV3507, XCV2486, MetaCyc_GJF8_2563_MONOMER, XCV2485, XCV4317, MetaCyc_GJF8_2562_MONOMER, MetaCyc_GJF8_2737_MONOMER, MetaCyc_GJF8_4431_MONOMER, XCV1387, MetaCyc_GJF8_1427_MONOMER, XCV3512, MetaCyc_GJF8_3615_MONOMER, XCV0303, XCV3510, MetaCyc_GJF8_3613_MONOMER, XCV1069, MetaCyc_GJF8_1089_MONOMER, XCV3244, MetaCyc_GJF8_3337_MONOMER, XCV0898, MetaCyc_GJF8_913_MONOMER, XCV3445, XCV3446, MetaCyc_GJF8_3549_MONOMER, XCV3200, MetaCyc_GJF8_3548_MONOMER, XCV1214, XCV1215, XCV1216, XCV3044, XCV3045, XCV3046, MetaCyc_GJF8_1249_MONOMER, MetaCyc_GJF8_1250_MONOMER, MetaCyc_GJF8_3137_MONOMER, MetaCyc_GJF8_3138_MONOMER, XCV3674, MetaCyc_GJF8_3777_MONOMER, XCV3199, XCV3516, MetaCyc_GJF8_4665_MONOMER, MetaCyc_GJF8_4754_MONOMER, MetaCyc_GJF8_3348_MONOMER, MetaCyc_GJF8_293_MONOMER, MetaCyc_GJF8_622_MONOMER, XCV0947, XCV3201, MetaCyc_GJF8_3294_MONOMER, XCV2828, MetaCyc_GJF8_2918_MONOMER, XCV2829, MetaCyc_GJF8_2919_MONOMER, XCV0305, MetaCyc_GJF8_2653_MONOMER, MetaCyc_GJF8_879_MONOMER, MetaCyc_GJF8_4493_MONOMER, MetaCyc_GJF8_1003_MONOMER, MetaCyc_GJF8_1015_MONOMER, MetaCyc_GJF8_1016_MONOMER, MetaCyc_GJF8_1321_MONOMER, MetaCyc_GJF8_2637_MONOMER, MetaCyc_GJF8_1428_MONOMER

Subsystem: Purine metabolism